Fatty acid biosynthesis in Sagittula stellata E-37

Class: Lipid metabolism. Proteins placed by automatic annotation (unreviewed entries).

Member: enoyl-[acyl-carrier-protein] reductase (NADH) (EC 1.3.1.9). Genes: SSE37_13943 (A3K592), SSE37_06379 (A3K691)
  a 2,3-saturated acyl-[ACP] + NAD(+) = a (2E)-enoyl-[ACP] + NADH + H(+) [RHEA:10240]
Member: beta-ketoacyl-[acyl-carrier-protein] synthase III (EC 2.3.1.180). Genes: fabH (SSE37_04710, A3K1X2)
  malonyl-[ACP] + acetyl-CoA + H(+) = 3-oxobutanoyl-[ACP] + CO2 + CoA [RHEA:12080]
Member: 3-hydroxyacyl-[acyl-carrier-protein] dehydratase (EC 4.2.1.59). Genes: SSE37_13953 (A3K594)
  a (3R)-hydroxyacyl-[ACP] = a (2E)-enoyl-[ACP] + H2O [RHEA:13097]
Member: 3-oxoacyl-[acyl-carrier-protein] reductase (EC 1.1.1.100). Genes: SSE37_08253 (A3JZ82)
  a (3R)-hydroxyacyl-[ACP] + NADP(+) = a 3-oxoacyl-[ACP] + NADPH + H(+) [RHEA:17397]
Member: beta-ketoacyl-[acyl-carrier-protein] synthase I (EC 2.3.1.41); beta-ketoacyl-[acyl-carrier-protein] synthase II (EC 2.3.1.179). Genes: SSE37_07323 (A3JYP6)
  a fatty acyl-[ACP] + malonyl-[ACP] + H(+) = a 3-oxoacyl-[ACP] + holo-[ACP] + CO2 [RHEA:22836]
  (9Z)-hexadecenoyl-[ACP] + malonyl-[ACP] + H(+) = 3-oxo-(11Z)-octadecenoyl-[ACP] + holo-[ACP] + CO2 [RHEA:55040]
Other members. Genes: acpP (SSE37_08248, A3JZ81), SSE37_10627 (A3K9V8)
